MapMan bin: RNA processing > pre-RNA splicing > U2-type-intron-specific major spliceosome > U4/U6 small nuclear ribonucleoprotein particle (snRNP) > protein factor (PRPF4)
Species: Marchantia polymorpha
Database: MapMan bin assignment (MapMan store resource 538)
Identifier: 16.1.1.3.2
Parent bin: RNA processing > pre-RNA splicing > U2-type-intron-specific major spliceosome > U4/U6 small nuclear ribonucleoprotein particle (snRNP)

Genes assigned to this bin (2):
- mapoly0014s0154
- mapoly0061s0123
